Organism: Carpinus fangiana
Source: MapMan bin assignment (PLAZA 5.0)

N-acetylglucosamine transferase (1):
Cfa008669

Subgroup 2 (1):
Cfa000731

MapMan bin: Protein modification > glycosylation > O-linked glycosylation > serine/threonine O-linked glycosylation
Identifier: 18.1.2.2
Parent bin: Protein modification > glycosylation > O-linked glycosylation
Child terms with annotated genes: Protein modification > glycosylation > O-linked glycosylation > serine/threonine O-linked glycosylation > N-acetylglucosamine transferase (SEC) (1); Protein modification > glycosylation > O-linked glycosylation > serine/threonine O-linked glycosylation > O-fucosyltransferase (OFT1) (1)
